EMBL GEMs Herbiconiux ginsengi CGMCC 4 3491: Aromatic Acid Breakdown
Organism: Herbiconiux ginsengi CGMCC 4 3491
3 reactions and 4 genes.
The model file names no subsystems; reactions are grouped by the subsystem or pathway that their identifiers have in BiGG, VMH, KEGG or MetaCyc, so a group may be only a fragment of its pathway.

1. HPA permease (3HOXPACt2pp)
   H+ [periplasm] + 3 Hydroxyphenylacetic acid [periplasm] -> H+ [cytosol] + 3 Hydroxyphenylacetic acid [cytosol]
   Genes: WP_092551528.1

2. HPA monooxygenase (3HPAOX), EC 1.14.14.9
   H+ + NADH + O2 + 3 Hydroxyphenylacetic acid -> H2O + NAD+ + 3-4-Dihydroxyphenylacetate  (cytosol)
   Genes: WP_092557627.1 and WP_092557629.1

3. Phenylacetic acid transport via outer membrane porin (PACt1)
   Phenylacetic acid [extracellular space] <-> Phenylacetic acid [periplasm]
   Genes: WP_092558495.1

Genes: WP_092551528.1, WP_092557627.1, WP_092557629.1, WP_092558495.1